Fatty acid biosynthesis in Helcobacillus massiliensis

Class: Lipid metabolism. Proteins placed by automatic annotation (unreviewed entries).

Other members. Genes: acpP (FHX50_000754, A0A839R1N7)
